One subsystem of EMBL GEMs Shewanella japonica KCTC 22435, a genome-scale metabolic model of Shewanella japonica KCTC 22435: 113 reactions and 45 genes.
The model file names no subsystems; reactions are grouped by the subsystem or pathway that their identifiers have in BiGG, VMH, KEGG or MetaCyc, so a group may be only a fragment of its pathway.

- Acetoacetyl-ACP + H+ + NADPH ⇌ (3R)-3-Hydroxyacyl-[acyl-carrier protein] + NADP+ in the cytosol. 3-oxoacyl-[acyl-carrier-protein] reductase (n-C4:0) (EC 1.1.1.100), encoded by WP_055023012.1 or WP_080915532.1 or WP_080915772.1.
- (3R)-3-Hydroxyacyl-[acyl-carrier protein] → But-2-enoyl-[acyl-carrier protein] + H2O in the cytosol. 3-hydroxyacyl-[acyl-carrier-protein] dehydratase (n-C4:0) (EC 4.2.1.58), encoded by WP_055022980.1 or WP_055023077.1.
- But-2-enoyl-[acyl-carrier protein] + H+ + NADH → Butyryl-ACP (n-C4:0ACP) + NAD+ in the cytosol. Enoyl-[acyl-carrier-protein] reductase (NADH) (n-C4:0) (EC 2.3.1.-), no gene assigned.
- Butyryl-ACP (n-C4:0ACP) + H+ + Malonyl-[acyl-carrier protein] → 3-Oxohexanoyl-[acyl-carrier protein] + Acyl carrier protein + CO2 in the cytosol. 3-oxoacyl-[acyl-carrier-protein] synthase (n-C6:0) (EC 2.3.1.86), encoded by WP_080914671.1 or WP_080914674.1 or WP_080915533.1 or WP_080916024.1 or WP_080916154.1.
- 3-Oxohexanoyl-[acyl-carrier protein] + H+ + NADPH ⇌ (R)-3-Hydroxyhexanoyl-[acyl-carrier protein] + NADP+ in the cytosol. 3-oxoacyl-[acyl-carrier-protein] reductase (n-C6:0) (EC 2.3.1.86), encoded by WP_055023012.1 or WP_080915532.1 or WP_080915772.1.
- (R)-3-Hydroxyhexanoyl-[acyl-carrier protein] → H2O + Trans-Hex-2-enoyl-[acyl-carrier protein] in the cytosol. 3-hydroxyacyl-[acyl-carrier-protein] dehydratase (n-C6:0) (EC 4.2.1.59), encoded by WP_055022980.1 or WP_055023077.1.
- H+ + NADH + Trans-Hex-2-enoyl-[acyl-carrier protein] → Hexanoyl-ACP (n-C6:0ACP) + NAD+ in the cytosol. Enoyl-[acyl-carrier-protein] reductase (NADH) (n-C6:0) (EC 2.3.1.-), no gene assigned.
- H+ + Hexanoyl-ACP (n-C6:0ACP) + Malonyl-[acyl-carrier protein] → 3-Oxooctanoyl-[acyl-carrier protein] + Acyl carrier protein + CO2 in the cytosol. 3-oxoacyl-[acyl-carrier-protein] synthase (n-C8:0) (EC 2.3.1.86), encoded by WP_080914671.1 or WP_080914674.1 or WP_080915533.1 or WP_080916024.1 or WP_080916154.1.
- 3-Oxooctanoyl-[acyl-carrier protein] + H+ + NADPH ⇌ (R)-3-Hydroxyoctanoyl-[acyl-carrier protein] + NADP+ in the cytosol. 3-oxoacyl-[acyl-carrier-protein] reductase (n-C8:0) (EC 2.3.1.86), encoded by WP_055023012.1 or WP_080915532.1 or WP_080915772.1.
- (R)-3-Hydroxyoctanoyl-[acyl-carrier protein] → H2O + Trans-Oct-2-enoyl-[acyl-carrier protein] in the cytosol. 3-hydroxyacyl-[acyl-carrier-protein] dehydratase (n-C8:0) (EC 4.2.1.59), encoded by WP_055022980.1 or WP_055023077.1.
- H+ + NADH + Trans-Oct-2-enoyl-[acyl-carrier protein] → NAD+ + Octanoyl-ACP (n-C8:0ACP) in the cytosol. Enoyl-[acyl-carrier-protein] reductase (NADH) (n-C8:0) (EC 2.3.1.-), no gene assigned.
- H+ + Malonyl-[acyl-carrier protein] + Octanoyl-ACP (n-C8:0ACP) → 3-Oxodecanoyl-[acyl-carrier protein] + Acyl carrier protein + CO2 in the cytosol. 3-oxoacyl-[acyl-carrier-protein] synthase (n-C10:0) (EC 2.3.1.86), encoded by WP_080914671.1 or WP_080914674.1 or WP_080915533.1 or WP_080916024.1 or WP_080916154.1.
- 3-Oxodecanoyl-[acyl-carrier protein] + H+ + NADPH ⇌ (R)-3-Hydroxydecanoyl-[acyl-carrier protein] + NADP+ in the cytosol. 3-oxoacyl-[acyl-carrier-protein] reductase (n-C10:0) (EC 2.3.1.86), encoded by WP_055023012.1 or WP_080915532.1 or WP_080915772.1.
- (R)-3-Hydroxydecanoyl-[acyl-carrier protein] → H2O + Trans-Dec-2-enoyl-[acyl-carrier protein] in the cytosol. 3-hydroxyacyl-[acyl-carrier-protein] dehydratase (n-C10:0) (EC 4.2.1.59), encoded by WP_055022980.1 or WP_055023077.1.
- Trans-Dec-2-enoyl-[acyl-carrier protein] ⇌ Cis-dec-3-enoyl-[acyl-carrier protein] (n-C10:1) in the cytosol. Trans-2-decenoyl-ACP isomerase, encoded by WP_055022980.1.
- Cis-dec-3-enoyl-[acyl-carrier protein] (n-C10:1) + H+ + Malonyl-[acyl-carrier protein] → 3-oxo-cis-dodec-5-enoyl-[acyl-carrier protein] + Acyl carrier protein + CO2 in the cytosol. 3-oxoacyl-[acyl-carrier-protein] synthase (n-C12:1) (EC 2.3.1.41), encoded by WP_080914671.1 or WP_080914674.1 or WP_080916024.1 or WP_080916154.1.
- 3-oxo-cis-dodec-5-enoyl-[acyl-carrier protein] + H+ + NADPH → (R)-3-hydroxy-cis-dodec-5-enoyl-[acyl-carrier protein] + NADP+ in the cytosol. 3-oxoacyl-[acyl-carrier-protein] reductase (n-C12:1) (EC 1.1.1.100), encoded by WP_055023012.1 or WP_080915532.1 or WP_080915772.1.
- (R)-3-hydroxy-cis-dodec-5-enoyl-[acyl-carrier protein] → H2O + Trans-3-cis-5-dodecenoyl-[acyl-carrier protein] in the cytosol. 3-hydroxyacyl-[acyl-carrier-protein] dehydratase (n-C12:1) (EC 4.2.1.61), encoded by WP_055022980.1 or WP_055023077.1.
- H+ + NADH + Trans-3-cis-5-dodecenoyl-[acyl-carrier protein] → Cis-dodec-5-enoyl-[acyl-carrier protein] (n-C12:1) + NAD+ in the cytosol. Enoyl-[acyl-carrier-protein] reductase (NADH) (n-C12:1) (EC 1.3.1.9), no gene assigned.
- Cis-dodec-5-enoyl-[acyl-carrier protein] (n-C12:1) + H+ + Malonyl-[acyl-carrier protein] → 3-oxo-cis-myristol-7-eoyl-[acyl-carrier protein] + Acyl carrier protein + CO2 in the cytosol. 3-oxoacyl-[acyl-carrier-protein] synthase (n-C14:1) (EC 2.3.1.41), encoded by WP_080914671.1 or WP_080914674.1 or WP_080916024.1 or WP_080916154.1.
- 3-oxo-cis-myristol-7-eoyl-[acyl-carrier protein] + H+ + NADPH → (R)-3-hydroxy-cis-myristol-7-eoyl-[acyl-carrier protein] + NADP+ in the cytosol. 3-oxoacyl-[acyl-carrier-protein] reductase (n-C14:1) (EC 1.1.1.100), encoded by WP_055023012.1 or WP_080915532.1 or WP_080915772.1.
- (R)-3-hydroxy-cis-myristol-7-eoyl-[acyl-carrier protein] → H2O + Trans-3-cis-7-myristoleoyl-[acyl-carrier protein] in the cytosol. 3-hydroxyacyl-[acyl-carrier-protein] dehydratase (n-C14:1) (EC 4.2.1.61), encoded by WP_055022980.1 or WP_055023077.1.
- H+ + NADH + Trans-3-cis-7-myristoleoyl-[acyl-carrier protein] → NAD+ + Cis-tetradec-7-enoyl-[acyl-carrier protein] (n-C14:1) in the cytosol. Enoyl-[acyl-carrier-protein] reductase (NADH) (n-C14:1) (EC 1.3.1.9), no gene assigned.
- H+ + Malonyl-[acyl-carrier protein] + Cis-tetradec-7-enoyl-[acyl-carrier protein] (n-C14:1) → 3-oxo-cis-palm-9-eoyl-[acyl-carrier protein] + Acyl carrier protein + CO2 in the cytosol. 3-oxoacyl-[acyl-carrier-protein] synthase (n-C16:1) (EC 2.3.1.41), encoded by WP_080914671.1 or WP_080914674.1 or WP_080916024.1 or WP_080916154.1.
- 3-oxo-cis-palm-9-eoyl-[acyl-carrier protein] + H+ + NADPH → (R)-3-hydroxy-cis-palm-9-eoyl-[acyl-carrier protein] + NADP+ in the cytosol. 3-oxoacyl-[acyl-carrier-protein] reductase (n-C16:1) (EC 1.1.1.100), encoded by WP_055023012.1 or WP_080915532.1 or WP_080915772.1.
- (R)-3-hydroxy-cis-palm-9-eoyl-[acyl-carrier protein] → H2O + Trans-3-cis-9-palmitoleoyl-[acyl-carrier protein] in the cytosol. 3-hydroxyacyl-[acyl-carrier-protein] dehydratase (n-C16:1) (EC 4.2.1.61), encoded by WP_055022980.1 or WP_055023077.1.
- H+ + NADH + Trans-3-cis-9-palmitoleoyl-[acyl-carrier protein] → Cis-hexadec-9-enoyl-[acyl-carrier protein] (n-C16:1) + NAD+ in the cytosol. Enoyl-[acyl-carrier-protein] reductase (NADH) (n-C16:1) (EC 1.3.1.9), no gene assigned.
- H+ + Cis-hexadec-9-enoyl-[acyl-carrier protein] (n-C16:1) + Malonyl-[acyl-carrier protein] → 3-oxo-cis-vacc-11-enoyl-[acyl-carrier protein] + Acyl carrier protein + CO2 in the cytosol. 3-oxoacyl-[acyl-carrier-protein] synthase (n-C18:1) (EC 2.3.1.179), encoded by WP_080914671.1 or WP_080914674.1 or WP_080915533.1 or WP_080916024.1 or WP_080916154.1.
- 3-oxo-cis-vacc-11-enoyl-[acyl-carrier protein] + H+ + NADPH → (R)-3-hydroxy-cis-vacc-11-enoyl-[acyl-carrier protein] + NADP+ in the cytosol. 3-oxoacyl-[acyl-carrier-protein] reductase (n-C18:1) (EC 1.1.1.100), encoded by WP_055023012.1 or WP_080915532.1 or WP_080915772.1.
- (R)-3-hydroxy-cis-vacc-11-enoyl-[acyl-carrier protein] → H2O + Trans-3-cis-11-vacceoyl-[acyl-carrier protein] in the cytosol. 3-hydroxyacyl-[acyl-carrier-protein] dehydratase (n-C18:1) (EC 4.2.1.61), encoded by WP_055022980.1 or WP_055023077.1.
- H+ + NADH + Trans-3-cis-11-vacceoyl-[acyl-carrier protein] → NAD+ + Cis-octadec-11-enoyl-[acyl-carrier protein] (n-C18:1) in the cytosol. Enoyl-[acyl-carrier-protein] reductase (NADH) (n-C18:1) (EC 1.3.1.9), no gene assigned.
- Acyl carrier protein + ATP + Tetradecanoate (n-C14:0) → AMP + Myristoyl-ACP (n-C14:0ACP) + Diphosphate in the cytosol. Acyl-[acyl-carrier-protein] synthetase (n-C14:0) (EC 6.2.1.20), encoded by WP_080917170.1.
- H+ + Malonyl-[acyl-carrier protein] + Myristoyl-ACP (n-C14:0ACP) → 3-Oxohexadecanoyl-[acyl-carrier protein] + Acyl carrier protein + CO2 in the cytosol. 3-oxoacyl-[acyl-carrier-protein] synthase (n-C16:0) (EC 2.3.1.86), encoded by WP_080914671.1 or WP_080914674.1 or WP_080915533.1 or WP_080916024.1 or WP_080916154.1.
- 3-Oxohexadecanoyl-[acyl-carrier protein] + H+ + NADPH ⇌ R-3-hydroxypalmitoyl-[acyl-carrier protein] + NADP+ in the cytosol. 3-oxoacyl-[acyl-carrier-protein] reductase (n-C16:0) (EC 2.3.1.86), encoded by WP_055023012.1 or WP_080915532.1 or WP_080915772.1.
- R-3-hydroxypalmitoyl-[acyl-carrier protein] → H2O + Trans-Hexadec-2-enoyl-[acyl-carrier protein] in the cytosol. 3-hydroxyacyl-[acyl-carrier-protein] dehydratase (n-C16:0) (EC 4.2.1.59), encoded by WP_055022980.1 or WP_055023077.1.
- H+ + NADH + Trans-Hexadec-2-enoyl-[acyl-carrier protein] → NAD+ + Palmitoyl-ACP (n-C16:0ACP) in the cytosol. Enoyl-[acyl-carrier-protein] reductase (NADH) (n-C16:0) (EC 1.3.1.9), no gene assigned.
- H+ + Malonyl-[acyl-carrier protein] + Palmitoyl-ACP (n-C16:0ACP) → 3-Oxooctadecanoyl-[acyl-carrier protein] + Acyl carrier protein + CO2 in the cytosol. 3-oxoacyl-[acyl-carrier-protein] synthase (n-C18:0) (EC 2.3.1.41), encoded by WP_080914671.1 or WP_080914674.1 or WP_080915533.1 or WP_080916024.1 or WP_080916154.1.
- 3-Oxooctadecanoyl-[acyl-carrier protein] + H+ + NADPH ⇌ (R)-3-Hydroxyoctadecanoyl-[acyl-carrier protein] + NADP+ in the cytosol. 3-oxoacyl-[acyl-carrier-protein] reductase (n-C18:0) (EC 1.1.1.100), encoded by WP_055023012.1 or WP_080915532.1 or WP_080915772.1.
- (R)-3-Hydroxyoctadecanoyl-[acyl-carrier protein] → H2O + Trans-octadec-2-enoyl-[acyl-carrier protein] in the cytosol. 3-hydroxyacyl-[acyl-carrier-protein] dehydratase (n-C18:0) (EC 4.2.1.61), encoded by WP_055022980.1 or WP_055023077.1.
- H+ + NADH + Trans-octadec-2-enoyl-[acyl-carrier protein] → NAD+ + Octadecanoyl-ACP (n-C18:0ACP) in the cytosol. Enoyl-[acyl-carrier-protein] reductase (NADH) (n-C18:0) (EC 1.3.1.9), no gene assigned.
- Acyl carrier protein + ATP + Tetradecenoate (n-C14:1) → AMP + Diphosphate + Cis-tetradec-7-enoyl-[acyl-carrier protein] (n-C14:1) in the cytosol. Acyl-[acyl-carrier-protein] synthetase  (n-C14:1) (EC 6.2.1.20), encoded by WP_080917170.1.
- H2O + Cis-tetradec-7-enoyl-[acyl-carrier protein] (n-C14:1) → Acyl carrier protein + H+ + Tetradecenoate (n-C14:1) in the cytosol. Fatty-acyl-ACP hydrolase (EC 3.1.2.14), encoded by WP_065110676.1.
- Acyl carrier protein + ATP + Hexadecanoate (n-C16:0) → AMP + Palmitoyl-ACP (n-C16:0ACP) + Diphosphate in the cytosol. Acyl-[acyl-carrier-protein] synthetase  (n-C16:0) (EC 6.2.1.20), encoded by WP_080917170.1.
- H2O + Palmitoyl-ACP (n-C16:0ACP) → Acyl carrier protein + H+ + Hexadecanoate (n-C16:0) in the cytosol. Fatty-acyl-ACP hydrolase (EC 3.1.2.14), encoded by WP_065110676.1.
- Acyl carrier protein + ATP + Hexadecenoate (n-C16:1) → AMP + Cis-hexadec-9-enoyl-[acyl-carrier protein] (n-C16:1) + Diphosphate in the cytosol. Acyl-[acyl-carrier-protein] synthetase  (n-C16:1), encoded by WP_080917170.1.
- H2O + Cis-hexadec-9-enoyl-[acyl-carrier protein] (n-C16:1) → Acyl carrier protein + H+ + Hexadecenoate (n-C16:1) in the cytosol. Fatty-acyl-ACP hydrolase (EC 3.1.2.14), encoded by WP_065110676.1.
- Acyl carrier protein + ATP + Octadecenoate (n-C18:1) → AMP + Cis-octadec-11-enoyl-[acyl-carrier protein] (n-C18:1) + Diphosphate in the cytosol. Acyl-[acyl-carrier-protein] synthetase  (n-C18:1), encoded by WP_080917170.1.
- Acyl carrier protein + ATP + Octadecanoate (n-C18:0) → AMP + Octadecanoyl-ACP (n-C18:0ACP) + Diphosphate in the cytosol. Acyl-[acyl-carrier-protein] synthetase  (n-C18:0) (EC 6.2.1.20), encoded by WP_080917170.1.
- Acyl carrier protein + ATP + Dodecanoate (n-C12:0) → AMP + Dodecanoyl-ACP (n-C12:0ACP) + Diphosphate in the cytosol. Acyl-[acyl-carrier-protein] synthetase  (n-C12:0) (EC 6.2.1.), encoded by WP_080917170.1.
- Dodecanoyl-ACP (n-C12:0ACP) + H+ + Malonyl-[acyl-carrier protein] → 3-Oxotetradecanoyl-[acyl-carrier protein] + Acyl carrier protein + CO2 in the cytosol. 3-oxoacyl-[acyl-carrier-protein] synthase (n-C14:0) (EC 2.3.1.86), encoded by WP_080914671.1 or WP_080914674.1 or WP_080915533.1 or WP_080916024.1 or WP_080916154.1.
- 3-Oxotetradecanoyl-[acyl-carrier protein] + H+ + NADPH ⇌ (R)-3-Hydroxytetradecanoyl-[acyl-carrier protein] + NADP+ in the cytosol. 3-oxoacyl-[acyl-carrier-protein] reductase (n-C14:0) (EC 2.3.1.86), encoded by WP_055023012.1 or WP_080915532.1 or WP_080915772.1.
- (R)-3-Hydroxytetradecanoyl-[acyl-carrier protein] → H2O + Trans-Tetradec-2-enoyl-[acyl-carrier protein] in the cytosol. 3-hydroxyacyl-[acyl-carrier-protein] dehydratase (n-C14:0) (EC 4.2.1.59), encoded by WP_055022980.1 or WP_055023077.1.
- H+ + NADH + Trans-Tetradec-2-enoyl-[acyl-carrier protein] → Myristoyl-ACP (n-C14:0ACP) + NAD+ in the cytosol. Enoyl-[acyl-carrier-protein] reductase (NADH) (n-C14:0) (EC 2.3.1.-), no gene assigned.
- H2O + Myristoyl-ACP (n-C14:0ACP) → Acyl carrier protein + H+ + Tetradecanoate (n-C14:0) in the cytosol. Fatty-acyl-ACP hydrolase (EC 3.1.2.14), encoded by WP_065110676.1.
- Acyl carrier protein + ATP + Decanoate (n-C10:0) → AMP + Decanoyl-ACP (n-C10:0ACP) + Diphosphate in the cytosol. Acyl-[acyl-carrier-protein] synthetase  (n-C10:0) (EC 6.2.1.20), encoded by WP_080917170.1.
- Decanoyl-ACP (n-C10:0ACP) + H+ + Malonyl-[acyl-carrier protein] → 3-Oxododecanoyl-[acyl-carrier protein] + Acyl carrier protein + CO2 in the cytosol. 3-oxoacyl-[acyl-carrier-protein] synthase (n-C12:0) (EC 2.3.1.86), encoded by WP_080914671.1 or WP_080914674.1 or WP_080915533.1 or WP_080916024.1 or WP_080916154.1.
- 3-Oxododecanoyl-[acyl-carrier protein] + H+ + NADPH ⇌ (R)-3-Hydroxydodecanoyl-[acyl-carrier protein] + NADP+ in the cytosol. 3-oxoacyl-[acyl-carrier-protein] reductase (n-C12:0) (EC 2.3.1.86), encoded by WP_055023012.1 or WP_080915532.1 or WP_080915772.1.
- (R)-3-Hydroxydodecanoyl-[acyl-carrier protein] → H2O + Trans-Dodec-2-enoyl-[acyl-carrier protein] in the cytosol. 3-hydroxyacyl-[acyl-carrier-protein] dehydratase (n-C12:0) (EC 4.2.1.59), encoded by WP_055022980.1 or WP_055023077.1.
- H+ + NADH + Trans-Dodec-2-enoyl-[acyl-carrier protein] → Dodecanoyl-ACP (n-C12:0ACP) + NAD+ in the cytosol. Enoyl-[acyl-carrier-protein] reductase (NADH) (n-C12:0) (EC 2.3.1.-), no gene assigned.
- Dodecanoyl-ACP (n-C12:0ACP) + H2O → Acyl carrier protein + Dodecanoate (n-C12:0) + H+ in the cytosol. Fatty-acyl-ACP hydrolase (EC 3.1.2.21), encoded by WP_065110676.1.
- Acyl carrier protein + ATP + Octanoate (n-C8:0) → AMP + Octanoyl-ACP (n-C8:0ACP) + Diphosphate in the cytosol. Acyl-[acyl-carrier-protein] synthetase  (n-C8:0) (EC 6.2.1.), encoded by WP_080917170.1.
- H2O + Octanoyl-ACP (n-C8:0ACP) → Acyl carrier protein + H+ + Octanoate (n-C8:0) in the cytosol. Fatty-acyl-ACP hydrolase (EC 3.1.2.21), encoded by WP_065110676.1.
- Decanoyl-ACP (n-C10:0ACP) + H2O → Acyl carrier protein + Decanoate (n-C10:0) + H+ in the cytosol. Fatty-acyl-ACP hydrolase (EC 3.1.2.21), encoded by WP_065110676.1.
- 2 D-Alanine + ATP ⇌ ADP + D-Alanyl-D-alanine + H+ + Phosphate in the cytosol. D-alanine-D-alanine ligase (reversible) (EC 6.3.2.4), encoded by WP_080915455.1.
- D-Alanyl-D-alanine + ATP + UDP-N-acetylmuramoyl-L-alanyl-D-gamma-glutamyl-meso-2,6-diaminopimelate → ADP + H+ + Phosphate + UDP-N-acetylmuramoyl-L-alanyl-D-glutamyl-meso-2,6-diaminopimeloyl-D-alanyl-D-alanine in the cytosol. UDP-N-acetylmuramoyl-L-alanyl-D-glutamyl-meso-2,6-diaminopimeloyl-D-alanyl-D-alanine synthetase (EC 6.3.2.10), encoded by WP_080914712.1.
- Undecaprenyl phosphate + UDP-N-acetylmuramoyl-L-alanyl-D-glutamyl-meso-2,6-diaminopimeloyl-D-alanyl-D-alanine → Undecaprenyl-diphospho-N-acetylmuramoyl-L-alanyl-D-glutamyl-meso-2,6-diaminopimeloyl-D-alanyl-D-alanine + UMP in the cytosol. Phospho-N-acetylmuramoyl-pentapeptide-transferase (meso-2,6-diaminopimelate) (EC 2.7.8.13), encoded by WP_055025207.1.
- UDP-N-acetyl-D-glucosamine + Undecaprenyl-diphospho-N-acetylmuramoyl-L-alanyl-D-glutamyl-meso-2,6-diaminopimeloyl-D-alanyl-D-alanine → H+ + Undecaprenyl-diphospho-N-acetylmuramoyl-(N-acetylglucosamine)-L-ala-D-glu-meso-2,6-diaminopimeloyl-D-ala-D-ala + UDP in the cytosol. UDP-N-acetylglucosamine-N-acetylmuramyl-(pentapeptide)pyrophosphoryl-undecaprenol N-acetylglucosamine transferase (EC 2.4.1.227), encoded by WP_055025296.1.
- Ethanolamine → Acetaldehyde + Ammonium in the cytosol. Ethanolamine ammonia-lyase (EC 4.3.1.7), no gene assigned.
- ATP [cytosol] + CoA [cytosol] + Decanoate (n-C10:0) [periplasm] + H+ [periplasm] → AMP [cytosol] + Decanoyl-CoA (n-C10:0CoA) [cytosol] + H+ [cytosol] + Diphosphate [cytosol]. Fatty-acid-CoA ligase (decanoate transport via vectoral Co-A coupling), encoded by WP_080915137.1 or WP_080915858.1.
- Decanoyl-CoA (n-C10:0CoA) + H2O → CoA + Decanoate (n-C10:0) + H+ in the cytosol. Fatty-acid-CoA thioesterase (decanoate) (EC 3.1.2.2), encoded by WP_080916183.1.
- ATP [cytosol] + CoA [cytosol] + Dodecanoate (n-C12:0) [periplasm] + H+ [periplasm] → AMP [cytosol] + Dodecanoyl-CoA (n-C12:0CoA) [cytosol] + H+ [cytosol] + Diphosphate [cytosol]. Fatty-acid-CoA ligase (dodecanoate transport via vectoral Co-A coupling), encoded by WP_080915137.1 or WP_080915858.1.
- Dodecanoyl-CoA (n-C12:0CoA) + H2O → CoA + Dodecanoate (n-C12:0) + H+ in the cytosol. Fatty-acid-CoA thioesterase (dodecanoate) (EC 3.1.2.2), encoded by WP_080916183.1.
- ATP [cytosol] + CoA [cytosol] + H+ [periplasm] + Tetradecanoate (n-C14:0) [periplasm] → AMP [cytosol] + H+ [cytosol] + Diphosphate [cytosol] + Tetradecanoyl-CoA (n-C14:0CoA) [cytosol]. Fatty-acid-CoA ligase (tetradecanoate transport via vectoral Co-A coupling), encoded by WP_080915137.1 or WP_080915858.1.
- H2O + Tetradecanoyl-CoA (n-C14:0CoA) → CoA + H+ + Tetradecanoate (n-C14:0) in the cytosol. Fatty-acid-CoA thioesterase (tetradecanoate) (EC 3.1.2.2), encoded by WP_055024425.1 or WP_080916183.1.
- ATP [cytosol] + CoA [cytosol] + H+ [periplasm] + Tetradecenoate (n-C14:1) [periplasm] → AMP [cytosol] + H+ [cytosol] + Diphosphate [cytosol] + Tetradecenoyl-CoA (n-C14:1CoA) [cytosol]. Fatty-acid-CoA ligase (tetradecenoate transport via vectoral Co-A coupling), encoded by WP_080915858.1.
- H2O + Tetradecenoyl-CoA (n-C14:1CoA) → CoA + H+ + Tetradecenoate (n-C14:1) in the cytosol. Fatty-acid-CoA thioesterase (tetradecenoate), encoded by WP_080916183.1.
- ATP [cytosol] + CoA [cytosol] + H+ [periplasm] + Hexadecanoate (n-C16:0) [periplasm] → AMP [cytosol] + H+ [cytosol] + Palmitoyl-CoA (n-C16:0CoA) [cytosol] + Diphosphate [cytosol]. Fatty-acid-CoA ligase (hexadecanoate transport via vectoral Co-A coupling), encoded by WP_080915137.1 or WP_080915858.1.
- H2O + Palmitoyl-CoA (n-C16:0CoA) → CoA + H+ + Hexadecanoate (n-C16:0) in the cytosol. Fatty-acid-CoA thioesterase (hexadecanoate) (EC 3.1.2.22), encoded by WP_055024425.1 or WP_080916183.1.
- ATP [cytosol] + CoA [cytosol] + H+ [periplasm] + Hexadecenoate (n-C16:1) [periplasm] → AMP [cytosol] + H+ [cytosol] + Hexadecenoyl-CoA (n-C16:1CoA) [cytosol] + Diphosphate [cytosol]. Fatty-acid-CoA ligase (hexadecenoate transport via vectoral Co-A coupling), encoded by WP_080915858.1.
- H2O + Hexadecenoyl-CoA (n-C16:1CoA) → CoA + H+ + Hexadecenoate (n-C16:1) in the cytosol. Fatty-acid-CoA thioesterase (hexadecenoate), encoded by WP_055024425.1 or WP_080916183.1.
- ATP [cytosol] + CoA [cytosol] + H+ [periplasm] + Octadecanoate (n-C18:0) [periplasm] → AMP [cytosol] + H+ [cytosol] + Diphosphate [cytosol] + Stearoyl-CoA (n-C18:0CoA) [cytosol]. Fatty-acid-CoA ligase (octadecanoate transport via vectoral Co-A coupling), encoded by WP_080915858.1.
- H2O + Stearoyl-CoA (n-C18:0CoA) → CoA + H+ + Octadecanoate (n-C18:0) in the cytosol. Fatty-acid-CoA thioesterase (octadecanoate) (EC 3.1.2.2), encoded by WP_080916183.1.
- ATP [cytosol] + CoA [cytosol] + H+ [periplasm] + Octadecenoate (n-C18:1) [periplasm] → AMP [cytosol] + H+ [cytosol] + Octadecenoyl-CoA (n-C18:1CoA) [cytosol] + Diphosphate [cytosol]. Fatty-acid-CoA ligase (octadecenoate transport via vectoral Co-A coupling), encoded by WP_080915858.1.
- H2O + Octadecenoyl-CoA (n-C18:1CoA) → CoA + H+ + Octadecenoate (n-C18:1) in the cytosol. Fatty-acid-CoA thioesterase (octadecenoate), encoded by WP_080916183.1.
- ATP [cytosol] + CoA [cytosol] + H+ [periplasm] + Hexanoate (n-C6:0) [periplasm] → AMP [cytosol] + H+ [cytosol] + Hexanoyl-CoA (n-C6:0CoA) [cytosol] + Diphosphate [cytosol]. Fatty-acid-CoA ligase (hexanoate transport via vectoral Co-A coupling), encoded by WP_080915137.1 or WP_080915858.1.
- H2O + Hexanoyl-CoA (n-C6:0CoA) → CoA + H+ + Hexanoate (n-C6:0) in the cytosol. Fatty-acid-CoA thioesterase (hexanoate), encoded by WP_080916183.1.
- ATP [cytosol] + CoA [cytosol] + H+ [periplasm] + Octanoate (n-C8:0) [periplasm] → AMP [cytosol] + H+ [cytosol] + Octanoyl-CoA (n-C8:0CoA) [cytosol] + Diphosphate [cytosol]. Fatty-acid-CoA ligase (octanoate transport via vectoral Co-A coupling), encoded by WP_080915137.1 or WP_080915858.1.
- H2O + Octanoyl-CoA (n-C8:0CoA) → CoA + H+ + Octanoate (n-C8:0) in the cytosol. Fatty-acid-CoA thioesterase (octanoate), encoded by WP_080916183.1.
- Acetyl-CoA + D-Glucosamine 1-phosphate → N-Acetyl-D-glucosamine 1-phosphate + CoA + H+ in the cytosol. Glucosamine-1-phosphate N-acetyltransferase (EC 2.3.1.157), encoded by WP_080917300.1.
- N-Acetyl-D-glucosamine 1-phosphate + H+ + UTP → Diphosphate + UDP-N-acetyl-D-glucosamine in the cytosol. UDP-N-acetylglucosamine diphosphorylase (EC 2.7.7.23), encoded by WP_080917300.1.
- Phosphoenolpyruvate + UDP-N-acetyl-D-glucosamine → Phosphate + UDP-N-acetyl-3-O-(1-carboxyvinyl)-D-glucosamine in the cytosol. UDP-N-acetylglucosamine 1-carboxyvinyltransferase (EC 2.5.1.7), encoded by WP_055023468.1.
- H+ + NADPH + UDP-N-acetyl-3-O-(1-carboxyvinyl)-D-glucosamine → NADP+ + UDP-N-acetylmuramate in the cytosol. UDP-N-acetylenolpyruvoylglucosamine reductase (EC 1.3.1.98), encoded by WP_080917164.1.
- L-Alanine + ATP + UDP-N-acetylmuramate → ADP + H+ + Phosphate + UDP-N-acetylmuramoyl-L-alanine in the cytosol. UDP-N-acetylmuramoyl-L-alanine synthetase (EC 6.3.2.8), encoded by WP_080914714.1.
- ATP + D-Glutamate + UDP-N-acetylmuramoyl-L-alanine → ADP + H+ + Phosphate + UDP-N-acetylmuramoyl-L-alanyl-D-glutamate in the cytosol. UDP-N-acetylmuramoyl-L-alanyl-D-glutamate synthetase (EC 6.3.2.9), encoded by WP_080914713.1.
- Meso-2,6-Diaminoheptanedioate + ATP + UDP-N-acetylmuramoyl-L-alanyl-D-glutamate → ADP + H+ + Phosphate + UDP-N-acetylmuramoyl-L-alanyl-D-gamma-glutamyl-meso-2,6-diaminopimelate in the cytosol. UDP-N-acetylmuramoyl-L-alanyl-D-glutamyl-meso-2,6-diaminopimelate synthetase (EC 6.3.2.13), encoded by WP_080914711.1.
- DTTP + D-Glucose 1-phosphate + H+ → DTDPglucose + Diphosphate in the cytosol. Glucose-1-phosphate thymidylyltransferase (EC 2.7.7.24), encoded by WP_080915265.1.
- DTDPglucose → DTDP-4-dehydro-6-deoxy-D-glucose + H2O in the cytosol. DTDPglucose 4,6-dehydratase (EC 4.2.1.46), encoded by WP_080915264.1 or WP_080915272.1.
- DTDP-4-dehydro-6-deoxy-D-glucose → DTDP-4-dehydro-6-deoxy-L-mannose in the cytosol. DTDP-4-dehydrorhamnose 3,5-epimerase (EC 5.1.3.13), encoded by WP_080915284.1.
- DTDP-4-dehydro-6-deoxy-L-mannose + H+ + NADPH → DTDP-L-rhamnose + NADP+ in the cytosol. DTDP-4-dehydrorhamnose reductase (EC 1.1.1.133), encoded by WP_080915285.1.
- D-Glucose 1-phosphate + H+ + UTP → Diphosphate + UDPglucose in the cytosol. UTP-glucose-1-phosphate uridylyltransferase (irreversible) (EC 2.7.7.9), encoded by WP_080915331.1 or WP_080915921.1.
- H2O + 2 NAD+ + UDPglucose → 3 H+ + 2 NADH + UDP-D-glucuronate in the cytosol. UDPglucose 6-dehydrogenase (EC 1.1.1.22), encoded by WP_080915278.1.
- D-Fructose 6-phosphate + L-Glutamine → D-Glucosamine 6-phosphate + L-Glutamate in the cytosol. Glutamine-fructose-6-phosphate transaminase (EC 2.6.1.16), encoded by WP_080915239.1 or WP_080917299.1.
- D-Glucosamine 1-phosphate ⇌ D-Glucosamine 6-phosphate in the cytosol. Phosphoglucosamine mutase (EC 5.4.2.10), encoded by WP_080915282.1 or WP_080915676.1 or WP_080916405.1.
- D-Glutamate ⇌ L-Glutamate in the cytosol. Glutamate racemase (EC 5.1.1.3), encoded by WP_080915977.1 or WP_080917166.1.
- H2O + 1D-myo-Inositol 1-phosphate → Myo-Inositol + Phosphate in the cytosol. Myo-inositol 1-phosphatase (EC 3.1.3.25), encoded by WP_055024672.1.
- H2O + 0.02 Phosphatidylglycerol (Ecoli) → H+ + 0.36 Hexadecanoate (n-C16:0) + 0.07 Hexadecenoate (n-C16:1) + 0.5 Octadecenoate (n-C18:1) + 0.02 Tetradecanoate (n-C14:0) + 0.05 Tetradecenoate (n-C14:1) + 0.02 Acyl-glycerophosphoglycerol (E.coli) in the cytosol. Phospholipase A (phosphatidylglycerol), no gene assigned.
- H2O + 0.02 Acyl-glycerophosphoglycerol (E.coli) → Glycerophosphoglycerol + H+ + 0.36 Hexadecanoate (n-C16:0) + 0.07 Hexadecenoate (n-C16:1) + 0.5 Octadecenoate (n-C18:1) + 0.02 Tetradecanoate (n-C14:0) + 0.05 Tetradecenoate (n-C14:1) in the cytosol. Lysophospholipase L (acyl-glycerophosphoglycerol), encoded by WP_080917324.1.
- H2O + 0.02 Phosphatidylethanolamine (ecoli) → H+ + 0.36 Hexadecanoate (n-C16:0) + 0.07 Hexadecenoate (n-C16:1) + 0.5 Octadecenoate (n-C18:1) + 0.02 Tetradecanoate (n-C14:0) + 0.05 Tetradecenoate (n-C14:1) + 0.02 Acyl-glycerophosphoethanolamine (E.coli) in the cytosol. Phosphlipase A (phosphatidylethanolamine), no gene assigned.
- H2O + 0.02 Acyl-glycerophosphoethanolamine (E.coli) → Sn-Glycero-3-phosphoethanolamine + H+ + 0.36 Hexadecanoate (n-C16:0) + 0.07 Hexadecenoate (n-C16:1) + 0.5 Octadecenoate (n-C18:1) + 0.02 Tetradecanoate (n-C14:0) + 0.05 Tetradecenoate (n-C14:1) in the cytosol. Lysophospholipase L (acyl-glycerophosphoethanolamine), encoded by WP_080917324.1.
- H2O + Undecaprenyl diphosphate → H+ + Phosphate + Undecaprenyl phosphate in the cytosol. Undecaprenyl-diphosphatase, encoded by WP_055024247.1.
- H2O + Undecaprenyl diphosphate → H+ + Phosphate + Undecaprenyl phosphate in the extracellular space. Undecaprenyl-diphosphatase (periplasm), encoded by WP_055024247.1.
- ATP + 0.02 1,2-Diacylglycerol (E.coli) → ADP + H+ + 0.02 Phosphatidate (E.coli) in the cytosol. Diacylglycerol kinase, encoded by WP_080915525.1.
- H2O + 0.02 Phosphatidate (E.coli) → Phosphate + 0.02 1,2-Diacylglycerol (E.coli) in the cytosol. Phosphatidate phosphatase, no gene assigned.

Subsystem: Cell Envelope Biosynthesis